Starch biosynthesis in Arachis hypogaea

Class: Glycan biosynthesis. Proteins placed by automatic annotation (unreviewed entries).

Member: glucose-1-phosphate adenylyltransferase (EC 2.7.7.27). Genes: Ahy_B07g088868 (A0A444YFQ5), Ahy_B06g080844 (A0A444YJA8), Ahy_B06g086143 (A0A444YWV4), Ahy_B04g069412 (A0A444ZCJ1), Ahy_B03g068092 (A0A445A8R4), Ahy_A07g031085 (A0A445C2T1), Ahy_A07g034486 (A0A445CBZ6), Ahy_A07g035518 (A0A445CE34), Ahy_A07g036278 (A0A445CFS5), Ahy_A06g027238 (A0A445CMZ3), Ahy_A04g021254 (A0A445DJW9), Ahy_A03g016516 (A0A445E3G2), Ahy_A01g000825 (A0A445EL83)
  alpha-D-glucose 1-phosphate + ATP + H(+) = ADP-alpha-D-glucose + diphosphate [RHEA:12120]
Member: starch synthase (EC 2.4.1.21). Genes: Ahy_Scaffold1g107449 (A0A444WVR0), Ahy_B10g105501 (A0A444X849), Ahy_B04g069451 (A0A444ZCN6), Ahy_B04g073247 (A0A444ZPZ3), Ahy_B03g062135 (A0A444ZTE8), Ahy_B01g055947 (A0A445AXM5), Ahy_A10g047675 (A0A445B339), Ahy_A08g038001 (A0A445BSC4), Ahy_A07g034113 (A0A445CAY5), Ahy_A04g017630 (A0A445DBM2), Ahy_A04g021214 (A0A445DJP3), Ahy_A03g010462 (A0A445DM68), Ahy_A01g000799 (A0A445EL48)
  [(1->4)-alpha-D-glucosyl](n) + ADP-alpha-D-glucose = [(1->4)-alpha-D-glucosyl](n+1) + ADP + H(+) [RHEA:18189]
Other members. Genes: Ahy_B09g097300 (A0A444XNY5), Ahy_B06g083189 (A0A444YPD7), Ahy_B02g057701 (A0A445ACM0), Ahy_A08g037742 (A0A445BRM6), Ahy_A07g034846 (A0A445CCU6), Ahy_A06g028110 (A0A445CQC8), Ahy_A05g022959 (A0A445D202), Ahy_A02g005593 (A0A445E7L7), Ahy_A02g009654 (A0A445EHW9), Ahy_A01g004693 (A0A445EWU4)
